Organism: Setaria viridis
Source: MapMan bin assignment (PLAZA 5.0)

Genes assigned to this bin (2):
- LOC117847226 (general transcription and DNA repair factor IIH subunit TFB5)
- LOC140222378 (general transcription and DNA repair factor IIH subunit TFB5-like)

MapMan bin: DNA damage response > nucleotide excision repair (NER) > multi-functional TFIIh complex > core module > subunit TFB5
Identifier: 14.6.3.2.7
Parent bin: DNA damage response > nucleotide excision repair (NER) > multi-functional TFIIh complex > core module
